Siroheme biosynthesis in Micromonospora robiginosa

Class: Porphyrin-containing compound metabolism. Proteins placed by automatic annotation (unreviewed entries).

Sub-pathway: sirohydrochlorin from precorrin-2
Step 1 of 1: precorrin-2 dehydrogenase (EC 1.3.1.76). Genes: cobA (H1D33_00485, A0A7L6B655)
  precorrin-2 + NAD(+) = sirohydrochlorin + NADH + 2 H(+) [RHEA:15613]
